Organism: Mycolicibacterium doricum. Proteins placed by automatic annotation (unreviewed entries).

Member: thymidylate synthase (EC 2.1.1.45). Genes: thyA (AWC01_11425, A0A1X1T822)
  dUMP + (6R)-5,10-methylene-5,6,7,8-tetrahydrofolate = 7,8-dihydrofolate + dTMP [RHEA:12104]
Member: thymidylate synthase (FAD) (EC 2.1.1.148). Genes: thyX (AWC01_11410, A0A1X1T7X1)
  dUMP + (6R)-5,10-methylene-5,6,7,8-tetrahydrofolate + NADPH + H(+) = dTMP + (6S)-5,6,7,8-tetrahydrofolate + NADP(+) [RHEA:29043]

Pathway: dTTP biosynthesis (pyrimidine metabolism) in Mycolicibacterium doricum.
